A KEGG organism pathway
Organism: Natronosporangium hydrolyticum (Prokaryotes > Bacteria > Actinomycetota > Natronosporangium)
Genes are placed on KEGG's reference pathway by orthology. The organism may not use every step.
Only part of this genome's gene assignments is listed here.

## Genes
  ligA (JQS43_19020): NAD-dependent DNA ligase LigA [K01972; EC 6.5.1.2]
  dnaE (JQS43_24700): DNA polymerase III subunit alpha [K02337; EC 2.7.7.7]
  dnaN (JQS43_00010): DNA polymerase III subunit beta [K02338; EC 2.7.7.7]
  holA (JQS43_07230): DNA polymerase III subunit delta [K02340; EC 2.7.7.7]
  JQS43_22835: DNA polymerase III subunit delta' [K02341; EC 2.7.7.7]
  JQS43_13660: DEDD exonuclease domain-containing protein [K02342; EC 2.7.7.7]
  JQS43_15015: 3'-5' exonuclease [K02342; EC 2.7.7.7]
  JQS43_00900: DNA polymerase III subunit gamma and tau [K02343; EC 2.7.7.7]
  ssb (JQS43_19220): single-stranded DNA-binding protein [K03111]
  JQS43_25690: single-stranded DNA-binding protein [K03111]
  JQS43_20390: exodeoxyribonuclease VII large subunit [K03601; EC 3.1.11.6]
  JQS43_02680: exodeoxyribonuclease VII small subunit [K03602; EC 3.1.11.6]
  pcrA (JQS43_04475): DNA helicase PcrA [K03657; EC 5.6.2.4]
  JQS43_04690: ATP-dependent helicase [K03657; EC 5.6.2.4]
  JQS43_04770: ATP-dependent DNA helicase UvrD2 [K03657; EC 5.6.2.4]

This pathway is Mismatch repair - Natronosporangium hydrolyticum.
KEGG pathway nhy03430
Class: Genetic Information Processing > Replication and repair

DNA mismatch repair (MMR) is a highly conserved biological pathway that plays a key role in maintaining genomic stability. MMR corrects DNA mismatches generated during DNA replication, thereby preventing mutations from becoming permanent in dividing cells. MMR also suppresses homologous recombination and was recently shown to play a role in DNA damage signaling. Defects in MMR are associated with genome-wide instability, predisposition to certain types of cancer including HNPCC, resistance to certain chemotherapeutic agents, and abnormalities in meiosis and sterility in mammalian systems. The Escherichia coli MMR pathway has been extensively studied and is well characterized. In E. coli, the mismatch-activated MutS-MutL-ATP complex licenses MutH to incise the nearest unmethylated GATC sequence. UvrD and an exonuclease generate a gap. This gap is filled by pol III and DNA ligase. The GATC sites are then methylated by Dam. Several human MMR proteins have been identified based on their homology to E. coli MMR proteins. These include human homologs of MutS and MutL. Although E. coli MutS and MutL proteins are homodimers, human MutS and MutL homologs are heterodimers. The role of hemimethylated dGATC sites as a signal for strand discrimination is not conserved from E. coli to human. Human MMR is presumed to be nick-directed in vivo, and is thought to discriminate daughter and template strands using a strand-specific nick.
